Integrated stress response (ISR) signaling pathway - Streptococcus pseudoporcinus
KEGG pathway spsu04156
Organism: Streptococcus pseudoporcinus (Prokaryotes > Bacteria > Bacilli > Streptococcus)
Derived from the reference map by orthology, which does not show that the pathway is active here.
Class: Cellular Processes > Cell growth and death

## Genes
- NCTC13786_01097: tRNA-Met [K14230]
- NCTC13786_01162: tRNA-Met [K14230]
- NCTC13786_01164: tRNA-Met [K14230]
- NCTC13786_01165: tRNA-Met [K14230]
- dnaK (NCTC13786_01535): molecular chaperone DnaK [K04043]
- groEL (NCTC13786_01303): molecular chaperone GroEL [K04077; EC 5.6.1.7]
